A KEGG organism pathway
Organism: Pseudomonas sediminis (Prokaryotes > Bacteria > other Gammaproteobacteria > Pseudomonas)
Genes are placed on KEGG's reference pathway by orthology. The organism may not use every step.

Reactions:
- 2,5-Dioxopentanoate => 2-Oxoglutarate. 2,5-Dioxopentanoate + NADP+ + H2O <=> 2-Oxoglutarate + NADPH + H+ (R00264, EC 1.2.1.26). Catalysed by 2,5-dioxopentanoate dehydrogenase: HNQ25_00285.
- D-Arginine => 5-Guanidino-2-oxopentanoate. D-Arginine + Acceptor + H2O <=> 5-Guanidino-2-oxopentanoate + Ammonia + Reduced acceptor (R11018, EC 1.4.99.6). Catalysed by D-arginine dehydrogenase: HNQ25_07070.
- L-Alanine <=> D-Alanine (R00401, EC 5.1.1.1). Catalysed by alanine racemase: alr (HNQ25_00105), alr (HNQ25_21095).
- D-Alanine => D-Alanyl-D-alanine. ATP + 2 D-Alanine <=> ADP + Orthophosphate + D-Alanyl-D-alanine (R01150, EC 6.3.2.4). Catalysed by D-alanine-D-alanine ligase: HNQ25_19630.
- L-Aspartate <=> D-Aspartate (R00491, EC 5.1.1.13). Catalysed by aspartate racemase: HNQ25_07230, HNQ25_08335.
- D-Glutamine => D-Glutamate. D-Glutamine + H2O <=> D-Glutamate + Ammonia (R01579, EC 3.5.1.2). Catalysed by glutaminase: glsB (HNQ25_00865).
- D-Glutamate => UDP-N-acetylmuramoyl-L-alanyl-D-glutamate. ATP + UDP-N-acetylmuramoyl-L-alanine + D-Glutamate <=> ADP + Orthophosphate + UDP-N-acetylmuramoyl-L-alanyl-D-glutamate (R02783, EC 6.3.2.9). Catalysed by UDP-N-acetylmuramoylalanine--D-glutamate ligase: HNQ25_19650.
- L-Glutamate <=> D-Glutamate (R00260, EC 5.1.1.3). Catalysed by glutamate racemase: HNQ25_19105.
- D-Serine <=> Pyruvate. D-Serine <=> Pyruvate + Ammonia (R00221, EC 4.3.1.18). Catalysed by D-serine dehydratase: dsdA (HNQ25_08350).
- D-Phenylalanine => Phenylpyruvate. D-Phenylalanine + H2O + Quinone <=> Phenylpyruvate + Ammonia + Hydroquinone (R01374, EC 1.4.5.1). Catalysed by D-amino-acid dehydrogenase: HNQ25_00115, HNQ25_02365.
- LL-2,6-Diaminoheptanedioate <=> meso-2,6-Diaminoheptanedioate (R02735, EC 5.1.1.7). Catalysed by diaminopimelate epimerase: dapF (HNQ25_00005).
- meso-2,6-Diaminoheptanedioate => L-Lysine. meso-2,6-Diaminoheptanedioate <=> L-Lysine + CO2 (R00451, EC 4.1.1.20). Catalysed by diaminopimelate decarboxylase: lysA (HNQ25_23060).

Name of this pathway: D-Amino acid metabolism - Pseudomonas sediminis
KEGG pathway psej00470
Class: Metabolism > Metabolism of other amino acids
